Organism: Cinclus mexicanus. Proteins placed by automatic annotation (unreviewed entries).

Sub-pathway: selenocysteinyl-tRNA(Sec) from L-seryl-tRNA(Sec) (archaeal/eukaryal route)
Step 2 of 2: O-phospho-L-seryl-tRNA(Sec):L-selenocysteinyl-tRNA synthase (EC 2.9.1.2). Genes: Sepsecs (CINMEX_R01234, A0A7L2JW32)
  O-phospho-L-seryl-tRNA(Sec) + selenophosphate + H2O = L-selenocysteinyl-tRNA(Sec) + 2 phosphate [RHEA:25041]

Pathway: selenocysteinyl-tRNA(Sec) biosynthesis (aminoacyl-trna biosynthesis) in Cinclus mexicanus.
